A KEGG organism pathway
Organism: Pedobacter ginsengisoli (Prokaryotes > Bacteria > Bacteroidota > Pedobacter)
Projected from a reference pathway through KEGG orthologs, so not all of it need apply to this organism.
Only part of this genome's gene assignments is listed here.

Interactions and regulation (reference wiring, genes placed by orthology)
- Lipoprotein is linked to CPT03_11090 [lolD] (relation type not given).
- Lipopolysaccharide is linked to lptB/CPT03_05750 [lptB] (relation type not given).
- L-Valine/L-Leucine/L-Isoleucine is linked to CPT03_13630 [livK] (relation type not given).
- D-Methionine is linked to the complex of metN + metQ (relation type not given).
- Phospholipid is linked to CPT03_14240 [mlaF] (relation type not given).

Genes
- CPT03_13630: hypothetical protein [K01999]
- CPT03_14240: ABC transporter ATP-binding protein [K02065]
- metN (CPT03_09875): D-methionine transport system ATP-binding protein [K02071]
- metQ (CPT03_09865): D-methionine transport system substrate-binding protein [K02073]
- CPT03_05750: ABC transporter ATP-binding protein [K06861; EC 7.5.2.5]
- lptB (CPT03_15495): LPS export ABC transporter ATP-binding protein [K06861; EC 7.5.2.5]
- CPT03_11090: lipoprotein-releasing system ATP-binding protein LolD [K09810; EC 7.6.2.-]
- CPT03_14850: cell division protein FtsX [K09811]
- CPT03_19520: antibiotic ABC transporter ATP-binding protein [K11085; EC 7.5.2.6]
- CPT03_13230: peptidase C39 [K20344]

Name of this pathway: ABC transporters - Pedobacter ginsengisoli
KEGG pathway pgs02010
Class: Environmental Information Processing > Membrane transport
